pentose phosphate pathway (oxidative branch) I

Organism: Coccomyxa subellipsoidea C-169
Source: CsubellipsoideaCyc 1.0 (computationally predicted pathway/genome database)

Steps:
1. D-glucopyranose 6-phosphate + NADP+ => 6-phospho D-glucono-1,5-lactone + NADPH + H+ (EC 1.1.1.49; GLU6PDEHYDROG-RXN)
   enzyme: glucose-6-phosphate dehydrogenase (NADP+), encoded by 39093, 66151; evidence: computational
2. 6-phospho D-glucono-1,5-lactone + H2O => H+ + D-gluconate 6-phosphate (EC 3.1.1.31; 6PGLUCONOLACT-RXN)
   enzyme: 6-phosphogluconolactonase, encoded by 48100; evidence: computational
3. D-gluconate 6-phosphate + NADP+ => D-ribulose 5-phosphate + CO2 + NADPH (EC 1.1.1.44; RXN-9952)
   enzyme: 6-phosphogluconate dehydrogenase, decarboxylating, encoded by 27305; evidence: computational

Genes (4): 39093, 66151, 48100, 27305

Identifier: OXIDATIVEPENT-PWY
Pathway class: Pentose Phosphate Pathways
Part of: pentose phosphate pathway
Evidence: computational

Summary:
Supporting evidence for this pathway in Coccomyxa subellipsoidea C-169: This pathway is on the list of Common Viridiplantae Pathways, which includes pathways that are thought to be present in all or most Viridiplantae species including algae. 

Summary from MetaCyc:

The pentose phosphate pathway is an alternative way of oxidizing glucose, and in this pathway the oxidation is coupled to NADPH synthesis. As a result, the pentose phosphate pathway is a major source of reducing equivalents for biosynthesis reactions. The pentose phosphate pathway is also important for the conversion of hexoses to pentoses.

About This Pathway

The pentose phosphate pathway is one of the three essential pathways of central metabolism. It supplies three of Escherichia coli's 13 precursor metabolites (compounds needed for the biosyntheses): D-ribose 5-phosphate, D-sedoheptulose 7-phosphate, and D-erythrose 4-phosphate. Regardless of the carbon source upon which Escherichia coli is growing, some carbon must flow through the pentose phosphate pathway to meet the cell's requirements for these metabolites. In addition this pathway is an important source of NADPH, which is also needed for biosyntheses. The pathway begins with one intermediate of glycolysis, β-D-glucose 6-phosphate, and ends with the formation of two others, β-D-fructofuranose 6-phosphate and D-glyceraldehyde 3-phosphate. 

For convenience, the pentose phosphate pathway is commonly divided into its preliminary oxidative portion, in which β-D-glucose 6-phosphate is oxidized to D-ribulose 5-phosphate, and its subsequent non-oxidative portion in which through a series of transaldolase and transketolase reactions, D-ribulose 5-phosphate is converted into β-D-fructofuranose 6-phosphate and D-glyceraldehyde 3-phosphate.
